# Integrated stress response (ISR) signaling pathway - Sulfurospirillum halorespirans
KEGG pathway shal04156
Organism: Sulfurospirillum halorespirans (Prokaryotes > Bacteria > Campylobacterota > Sulfurospirillum)
Projected from a reference pathway through KEGG orthologs, so not all of it need apply to this organism.
Class: Cellular Processes > Cell growth and death

## Genes
- SHALO_1713: molecular chaperone DnaK [K04043]
- SHALO_1004: heat shock protein 60 family chaperone GroEL [K04077; EC 5.6.1.7]
